Organism: Chionis minor. Proteins placed by automatic annotation (unreviewed entries).

Member: phosphatidate phosphatase (EC 3.1.3.4); diacylglycerol diphosphate phosphatase (EC 3.6.1.75); 2-lysophosphatidate phosphatase (EC 3.1.3.106). Genes: Plpp1 (CHIMIN_R09394, A0A7K7FVH9)
  a 1,2-diacyl-sn-glycero-3-phosphate + H2O = a 1,2-diacyl-sn-glycerol + phosphate [RHEA:27429]
  1,2-di-(9Z-octadecenoyl)-sn-glycero-3-phosphate + H2O = 1,2-di-(9Z-octadecenoyl)-sn-glycerol + phosphate [RHEA:43244]
  (9Z)-octadecenoyl-sn-glycero-3-phosphate + H2O = (9Z-octadecenoyl)-glycerol + phosphate [RHEA:50884]
  1,2-dihexadecanoyl-sn-glycero-3-phosphate + H2O = 1,2-dihexadecanoyl-sn-glycerol + phosphate [RHEA:43236]
  a monoacyl-sn-glycero-3-phosphate + H2O = a monoacylglycerol + phosphate [RHEA:46736]
  N-(9Z-octadecenoyl)-ethanolamine phosphate + H2O = N-(9Z-octadecenoyl) ethanolamine + phosphate [RHEA:62160]
  an N-acylsphing-4-enine 1-phosphate + H2O = an N-acylsphing-4-enine + phosphate [RHEA:33743]
  sphing-4-enine 1-phosphate + H2O = sphing-4-enine + phosphate [RHEA:27518]
  N-(octanoyl)-sphing-4-enine-1-phosphate + H2O = N-octanoylsphing-4-enine + phosphate [RHEA:62040]
  a 1,2-diacyl-sn-glycerol 3-diphosphate + H2O = a 1,2-diacyl-sn-glycero-3-phosphate + phosphate + H(+) [RHEA:27449]
  1-(9Z-octadecenoyl)-sn-glycero-3-phosphate + H2O = 1-(9Z-octadecenoyl)-sn-glycerol + phosphate [RHEA:39835]
  a 1-acyl-sn-glycero-3-phosphate + H2O = a 1-acyl-sn-glycerol + phosphate [RHEA:33155]
  1-hexadecanoyl-2-(9Z-octadecenoyl)-sn-glycero-3-phosphate + H2O = 1-hexadecanoyl-2-(9Z-octadecenoyl)-sn-glycerol + phosphate [RHEA:41255]
Other members. Genes: Lpcat1 (CHIMIN_R07105, A0A7K7FX25), Plpp4_1 (CHIMIN_R09217, A0A7K7FX65), Plpp4_0 (CHIMIN_R09214, A0A7K7FXY4), Plpp5 (CHIMIN_R05470, A0A7K7FZH1)

Pathway: phospholipid metabolism (lipid metabolism) in Chionis minor.
